Pathway: Vancomycin resistance - Enterococcus durans
KEGG pathway edu01502
Organism: Enterococcus durans (Prokaryotes > Bacteria > Bacilli > Enterococcus)
The steps and any description are KEGG's general ones. This genome's genes are matched to them by orthology.
Only part of this genome's gene assignments is listed here.
Class: Human Diseases > Drug resistance: antimicrobial

Genes
LIU_05220: phospho-N-acetylmuramoyl-pentapeptide-transferase [K01000; EC 2.7.8.13]
LIU_00335: alanine racemase [K01775; EC 5.1.1.1]
LIU_00355: D-alanine--D-alanine ligase [K01921; EC 6.3.2.4]
LIU_00350: UDP-N-acetylmuramoyl-tripeptide--D-alanyl-D-alanine ligase [K01929; EC 6.3.2.10]
LIU_05230: UDP-diphospho-muramoylpentapeptide beta-N-acetylglucosaminyltransferase [K02563; EC 2.4.1.227]
LIU_06945: peptidase M15 [K07260; EC 3.4.17.14]
